DTTP biosynthesis in Maritimibacter alkaliphilus HTCC2654

Class: Pyrimidine metabolism. Proteins placed by automatic annotation (unreviewed entries).

Member: thymidylate synthase (EC 2.1.1.45). Genes: thyA (RB2654_05947, A3VMD8)
  dUMP + (6R)-5,10-methylene-5,6,7,8-tetrahydrofolate = 7,8-dihydrofolate + dTMP [RHEA:12104]
